Organism: Orycteropus afer afer. Proteins placed by automatic annotation (unreviewed entries).

Member: beta-ketoacyl-[acyl-carrier-protein] synthase I (EC 2.3.1.41). Genes: OXSM (A0A8B6ZHD9)
  a fatty acyl-[ACP] + malonyl-[ACP] + H(+) = a 3-oxoacyl-[ACP] + holo-[ACP] + CO2 [RHEA:22836]
  tetradecanoyl-[ACP] + malonyl-[ACP] + H(+) = 3-oxohexadecanoyl-[ACP] + holo-[ACP] + CO2 [RHEA:41900]
  hexanoyl-[ACP] + malonyl-[ACP] + H(+) = 3-oxooctanoyl-[ACP] + holo-[ACP] + CO2 [RHEA:41836]
  decanoyl-[ACP] + malonyl-[ACP] + H(+) = 3-oxododecanoyl-[ACP] + holo-[ACP] + CO2 [RHEA:41868]
  dodecanoyl-[ACP] + malonyl-[ACP] + H(+) = 3-oxotetradecanoyl-[ACP] + holo-[ACP] + CO2 [RHEA:41884]
  octanoyl-[ACP] + malonyl-[ACP] + H(+) = 3-oxodecanoyl-[ACP] + holo-[ACP] + CO2 [RHEA:41852]
  butanoyl-[ACP] + malonyl-[ACP] + H(+) = 3-oxohexanoyl-[ACP] + holo-[ACP] + CO2 [RHEA:41820]
Member: very-long-chain 3-oxoacyl-CoA synthase (EC 2.3.1.199). Genes: ELOVL4 (A0A8B7AT64), ELOVL7 (A0A8B7B6S7)
  a very-long-chain acyl-CoA + malonyl-CoA + H(+) = a very-long-chain 3-oxoacyl-CoA + CO2 + CoA [RHEA:32727]
Member: very-long-chain 3-oxoacyl-CoA synthase (EC 2.3.1.199). Genes: ELOVL6 (A0A8B6ZY89)
  a very-long-chain acyl-CoA + malonyl-CoA + H(+) = a very-long-chain 3-oxoacyl-CoA + CO2 + CoA [RHEA:32727]
  hexadecanoyl-CoA + malonyl-CoA + H(+) = 3-oxooctadecanoyl-CoA + CO2 + CoA [RHEA:35315]
  (9Z)-octadecenoyl-CoA + malonyl-CoA + H(+) = 3-oxo-(11Z)-eicosenoyl-CoA + CO2 + CoA [RHEA:36511]
  (9Z,12Z,15Z)-octadecatrienoyl-CoA + malonyl-CoA + H(+) = (11Z,14Z,17Z)-3-oxoeicosatrienoyl-CoA + CO2 + CoA [RHEA:36523]
  (9Z,12Z)-octadecadienoyl-CoA + malonyl-CoA + H(+) = (11Z,14Z)-3-oxoicosa-11,14-dienoyl-CoA + CO2 + CoA [RHEA:36503]
  (9Z)-hexadecenoyl-CoA + malonyl-CoA + H(+) = 3-oxo-(11Z)-octadecenoyl-CoA + CO2 + CoA [RHEA:39675]
  tetradecanoyl-CoA + malonyl-CoA + H(+) = 3-oxohexadecanoyl-CoA + CO2 + CoA [RHEA:39167]
  dodecanoyl-CoA + malonyl-CoA + H(+) = 3-oxotetradecanoyl-CoA + CO2 + CoA [RHEA:60140]
Member: [acyl-carrier-protein] S-malonyltransferase (EC 2.3.1.39). Genes: MCAT (A0A8B6ZW94)
  holo-[ACP] + malonyl-CoA = malonyl-[ACP] + CoA [RHEA:41792]
Member: very-long-chain (3R)-3-hydroxyacyl-CoA dehydratase (EC 4.2.1.134). Genes: HACD1 (A0A8B6ZHF2), HACD2 (A0A8B7A2D2), HACD4 (A0A8B7AT63), HACD3 (A0A8B7BAK7)
  a very-long-chain (3R)-3-hydroxyacyl-CoA = a very-long-chain (2E)-enoyl-CoA + H2O [RHEA:45812]
  (3R)-hydroxyhexadecanoyl-CoA = (2E)-hexadecenoyl-CoA + H2O [RHEA:39159]

Pathway: fatty acid biosynthesis (lipid metabolism) in Orycteropus afer afer.
